Terpenoid backbone biosynthesis in uncultured Gardnerella sp.
Subsystem of 293424.5 (emmamglass/bacterialvaginosis_interactions), a genome-scale metabolic model of uncultured Gardnerella sp.. It holds 3 reactions and 3 genes.
The model file names no subsystems; reactions are grouped by the subsystem or pathway that their identifiers have in BiGG, VMH, KEGG or MetaCyc, so a group may be only a fragment of its pathway.
Gene identifiers with a prefix, such as gva:HMPREF0424_0360, appear to be sequence matches in KEGG and can belong to other species.

reaction | equation | compartment | EC | gene rule | PMID
rxn37685_c: Hydroxymethylglutaryl-Coa Reductase | 2 NAD + Mevalonic acid + CoA <=> 2 NADH + HMG-CoA + 2 H+ | cytosol | 1.1.1.88 | gva:HMPREF0424_0360 | -
rxn00829_c: Atp:(R)-5-Diphosphomevalonate Carboxy-Lyase (Adding Atp; Isopentenyl-Diphosphate-Forming) | 5-diphosphomevalonate + ATP => Isopentenyldiphosphate + ADP + Phosphate + CO2 | cytosol | 4.1.1.33 | gva:HMPREF0424_0313 | -
rxn19936_c: Isopentenylpyrophosphate Isomerase | Isopentenyldiphosphate <=> DMAPP | cytosol | 5.3.3.2 | gva:HMPREF0424_0314 | -